Pathway: Leishmaniasis - Galeopterus variegatus (Sunda flying lemur)
KEGG pathway gvr05140
Organism: Galeopterus variegatus (Sunda flying lemur) (Eukaryotes > Animals > Mammals > Dermoptera)
Derived from the reference map by orthology, which does not show that the pathway is active here.
Class: Human Diseases > Infectious disease: parasitic

Leishmania is an intracellular protozoan parasite of macrophages that causes visceral, mucosal, and cutaneous diseases. The parasite is transmitted to humans by sandflies, where they survive and proliferate intracellularly by deactivating the macrophage. Successful infection of Leishmania is achieved by alteration of signaling events in the host cell, leading to enhanced production of the autoinhibitory molecules like TGF-beta and decreased induction of cytokines such as IL12 for protective immunity. Nitric oxide production is also inhibited. In addition, defective expression of major histocompatibility complex (MHC) genes silences subsequent T cell activation mediated by macrophages, resulting in abnormal immune responses.

Interactions and regulation (reference wiring, genes placed by orthology)
- Key: -> activation, -| inhibition, => induced expression, =| repressed expression, --- binding, -+- dissociation, ..> indirect effect, -/- lost interaction, ... state change.
- TLR4 -> MYD88
- TLR4 -> NOS2 (indirect effect)
- MYD88 -> IRAK1/IRAK4
- IRAK1/IRAK4 -> TRAF6
- TRAF6 -> the complex of TAB1/TAB2 + MAP3K7
- the complex of TAB1/TAB2 + MAP3K7 -> NFKBIB/NFKBIA (phosphorylation, indirect effect)
- NFKBIB/NFKBIA -+- NFKB1/RELA
- NFKB1/RELA => IL1A; IL1B; IL12A/IL12B; TNF
- NOS2 -> Nitric oxide
- IL4 -| NOS2 (indirect effect)
- IL10 -| NOS2 (indirect effect)
- C3 --- 103596051 [CR1]
- 103596051 [CR1] -> PTGS2 (indirect effect)
- PTGS2 -> Prostaglandin E2
- C3 --- ITGAM/ITGB2
- ITGAM/ITGB2 -> PTGS2 (indirect effect)
- TGFB2 group (TGFB2, TGFB3, 103599185 [TGFB1], 103599191 [TGFB1]) -| NOS2 (indirect effect)
- 103583500 [IGH] group (103583500 [IGH], 103606671 [IGH], 103607357 [IGH], 103609769 [IGH]) --- FCGR2A/103606901 [FCGR1A]/103581715 [FCGR3]
- FCGR2A/103606901 [FCGR1A]/103581715 [FCGR3] -> MAPK12 group (MAPK12, MAPK11, MAPK13, MAPK14); PTGS2 (indirect effect)
- MAPK12 group => NOS2; IL12A/IL12B
- EEF1A1 group (EEF1A1, EEF1A2, 103586832 [EEF1A], 103591560 [EEF1A], 103592023 [EEF1A]) -> PTPN6
- PTPN6 -| MAPK1/MAPK3; JAK1/JAK2 (dephosphorylation)
- MAPK1/MAPK3 -> ELK1; JUN (phosphorylation)
- ELK1 => FOS
- JAK1/JAK2 -> STAT1 (phosphorylation)
- STAT1 => NOS2; IL12A/IL12B; 103581584 [MHC2] group (103581584 [MHC2], 103582505 [MHC2], 103582509 [MHC2], 103582925 [MHC2], 103583986 [MHC2], 103584069 [MHC2], 103597932 [MHC2], 103597933 [MHC2], 103602253 [MHC2], 103602254 [MHC2], 103602258 [MHC2], 103602259 [MHC2], 103602260 [MHC2], 103608747 [MHC2], 103610538 [MHC2])
- N-Acylsphingosine -| PRKCB
- N-Acylsphingosine -| MAPK1/MAPK3 (indirect effect)
- PRKCB -> the complex of NCF2 + NCF4 + NCF1
- PRKCB -> MAPK1/MAPK3 (phosphorylation)
- the complex of NCF2 + NCF4 + NCF1 -+- the complex of CYBB + 103585024 [CYBA]
- 103605815 [IFNG]/103609732 [IFNG] --- the complex of IFNGR1 + IFNGR2
- the complex of IFNGR1 + IFNGR2 --- JAK1/JAK2
- the complex of IFNGR1 + IFNGR2 => MARCKSL1 (indirect effect)

Genes
- NFKB1 (103597025): nuclear factor NF-kappa-B p105 subunit [K02580]
- NFKBIB (103591464): NF-kappa-B inhibitor beta [K02581]
- TNF (103592383): tumor necrosis factor [K03156]
- TRAF6 (103601167): TNF receptor-associated factor 6 [K03175; EC 2.3.2.27]
- 103586832: LOW QUALITY PROTEIN: elongation factor 1-alpha 1-like [K03231]
- 103591560: LOW QUALITY PROTEIN: elongation factor 1-alpha 1-like [K03231]
- 103592023: LOW QUALITY PROTEIN: elongation factor 1-alpha 1-like [K03231]
- EEF1A1 (103595479): elongation factor 1-alpha 1 [K03231]
- EEF1A2 (103596250): elongation factor 1-alpha 2 [K03231]
- C3 (103599528): complement C3 [K03990]
- 103596051: complement component (3b/4b) receptor 1 [K04011]
- MAPK1 (103592192): mitogen-activated protein kinase 1 [K04371; EC 2.7.11.24]
- MAPK3 (103600324): mitogen-activated protein kinase 3 [K04371; EC 2.7.11.24]
- ELK1 (103594186): ETS domain-containing protein Elk-1 isoform X1 [K04375]
- FOS (103605891): proto-oncogene c-Fos [K04379]
- IL1A (103595826): interleukin-1 alpha [K04383]
- TAB1 (103599298): TGF-beta-activated kinase 1 and MAP3K7-binding protein 1 [K04403]
- TAB2 (103593058): TGF-beta-activated kinase 1 and MAP3K7-binding protein 2 [K04404]
- MAP3K7 (103599396): mitogen-activated protein kinase kinase kinase 7 isoform X1 [K04427; EC 2.7.11.25]
- MAPK12 (103587477): mitogen-activated protein kinase 12 isoform X1 [K04441; EC 2.7.11.24]
- MAPK11 (103587478): mitogen-activated protein kinase 11 isoform X1 [K04441; EC 2.7.11.24]
- MAPK13 (103607428): mitogen-activated protein kinase 13 isoform X1 [K04441; EC 2.7.11.24]
- MAPK14 (103607442): mitogen-activated protein kinase 14 isoform X1 [K04441; EC 2.7.11.24]
- JAK2 (103594579): tyrosine-protein kinase JAK2 [K04447; EC 2.7.10.2]
- JUN (103592390): transcription factor AP-1 [K04448]
- IL1B (103595825): interleukin-1 beta [K04519]
- 103605815: interferon gamma [K04687]
- 103609732: interferon gamma [K04687]
- MYD88 (103602129): myeloid differentiation primary response protein MyD88 [K04729]
- IRAK1 (103595100): interleukin-1 receptor-associated kinase 1 [K04730; EC 2.7.11.1]
- IRAK4 (103595699): interleukin-1 receptor-associated kinase 4 [K04733; EC 2.7.11.1]
- NFKBIA (103591436): LOW QUALITY PROTEIN: NF-kappa-B inhibitor alpha [K04734]
- RELA (103595334): transcription factor p65 [K04735]
- IFNGR1 (103591435): interferon gamma receptor 1 [K05132]
- IFNGR2 (103585995): interferon gamma receptor 2 [K05133]
- IL12A (103605130): LOW QUALITY PROTEIN: interleukin-12 subunit alpha [K05406]
- IL12B (103607235): interleukin-12 subunit beta [K05425]
- IL4 (103589624): interleukin-4 [K05430]
- IL10 (103600438): interleukin-10 [K05443]
- PTPN6 (103586398): tyrosine-protein phosphatase non-receptor type 6 [K05697; EC 3.1.3.48]
- ITGB1 (103601646): integrin beta-1 [K05719]
- ITGAM (103610124): integrin alpha-M [K06461]
- 103581715: low affinity immunoglobulin gamma Fc receptor III [K06463]
- ITGB2 (103599334): integrin beta-2 [K06464]
- FCGR2A (103582477): low affinity immunoglobulin gamma Fc region receptor II-a [K06472]
- 103592980: integrin alpha-4-like [K06483]
- 103606901: LOW QUALITY PROTEIN: high affinity immunoglobulin gamma Fc receptor I-like [K06498]
- 103581584: HLA class II histocompatibility antigen, DRB1-10 beta chain-like [K06752]
- 103582505: HLA class II histocompatibility antigen, DRB1-9 beta chain-like [K06752]
- 103582509: HLA class II histocompatibility antigen, DRB1-10 beta chain-like [K06752]
- 103582925: HLA class II histocompatibility antigen, DRB1-4 beta chain-like [K06752]
- 103583986: HLA class II histocompatibility antigen, DRB1-10 beta chain-like [K06752]
- 103584069: HLA class II histocompatibility antigen, DRB1-10 beta chain-like [K06752]
- 103597932: HLA class II histocompatibility antigen, DP alpha 1 chain-like [K06752]
- 103597933: HLA class II histocompatibility antigen, DP beta 1 chain [K06752]
- 103602253: HLA class II histocompatibility antigen, DM beta chain [K06752]
- 103602254: HLA class II histocompatibility antigen, DM alpha chain [K06752]
- 103602258: HLA class II histocompatibility antigen, DO alpha chain [K06752]
- 103602259: HLA class II histocompatibility antigen, DP alpha 1 chain-like isoform X1 [K06752]
- 103602260: HLA class II histocompatibility antigen, DP beta 1 chain-like [K06752]
- 103608747: HLA class II histocompatibility antigen, DO beta chain [K06752]
- 103610538: mamu class II histocompatibility antigen, DR alpha chain [K06752]
- 103583500: immunoglobulin heavy chain [K06856]
- 103606671: immunoglobulin heavy chain [K06856]
- 103607357: immunoglobulin heavy chain [K06856]
- 103609769: immunoglobulin heavy chain [K06856]
- 103585024: cytochrome b-245, alpha polypeptide [K08009]
- NCF2 (103586642): neutrophil cytosol factor 2 isoform X1 [K08010]
- NCF1 (103588950): neutrophil cytosol factor 1 [K08011]
- NCF4 (103606044): neutrophil cytosol factor 4 [K08012]
- TLR4 (103602848): toll-like receptor 4 isoform X1 [K10160]
- JAK1 (103591505): tyrosine-protein kinase JAK1 [K11217; EC 2.7.10.2]
- STAT1 (103588074): signal transducer and activator of transcription 1-alpha/beta [K11220]
- PTGS2 (103592767): prostaglandin G/H synthase 2 [K11987; EC 1.14.99.1]
- NOS2 (103604568): LOW QUALITY PROTEIN: nitric oxide synthase, inducible [K13241; EC 1.14.13.39]
- 103599185: transforming growth factor beta-1 [K13375]
- 103599191: transforming growth factor beta-1 [K13375]
- TGFB2 (103604625): transforming growth factor beta-2 isoform X1 [K13376]
- TGFB3 (103585960): transforming growth factor beta-3 [K13377]
- MARCKSL1 (103594941): MARCKS-related protein [K13536]
- PRKCB (103592574): protein kinase C beta type isoform X1 [K19662; EC 2.7.11.13]
- CYBB (103593579): cytochrome b-245 heavy chain [K21421; EC 1.-.-.-]
